Bacterial invasion of epithelial cells - Leishmania sp. Namibia
KEGG pathway lein05100
Organism: Leishmania sp. Namibia (Eukaryotes > Protists > Euglenozoa > Kinetoplasts)
Projected from a reference pathway through KEGG orthologs, so not all of it need apply to this organism.
Class: Human Diseases > Infectious disease: bacterial

[Genes]
  JIQ42_04232 (94187895): phosphatidylinositol-4,5-bisphosphate 3-kinase catalytic subunit alpha/beta/delta [K00922; EC 2.7.1.153]
  JIQ42_00167 (94183942): clathrin heavy chain [K04646]
  JIQ42_08189 (94191750): actin related protein 2/3 complex, subunit 4 [K05755]
  JIQ42_07058 (94190655): actin-related protein 2 [K17260]
  JIQ42_06499 (94190108): actin-related protein 3 [K18584]
